A KEGG organism pathway
Organism: Nicotiana sylvestris (wood tobacco) (Eukaryotes > Plants > Eudicots > Nightshade family)
Derived from the reference map by orthology, which does not show that the pathway is active here.

Genes:
104211601: LOW QUALITY PROTEIN: polyubiquitin 4 [K08770]
104215086: polyubiquitin-like [K08770]
104226997: polyubiquitin [K08770]
104231805: polyubiquitin 3 [K08770]
104233241: polyubiquitin-like [K08770]
104239332: polyubiquitin [K08770]
104239828: polyubiquitin [K08770]
104240574: polyubiquitin [K08770]
104231291: ubiquitin-ribosomal protein eL40 fusion protein [K02927]
104233987: ubiquitin-ribosomal protein eL40 fusion protein [K02927]
104243402: ubiquitin-ribosomal protein eL40 fusion protein [K02927]
104248691: ubiquitin-ribosomal protein eL40 fusion protein [K02927]
104213532: ubiquitin-ribosomal protein eS31 fusion protein [K02977]
104223017: ubiquitin-ribosomal protein eS31 fusion protein-like [K02977]
104223343: ubiquitin-ribosomal protein eS31 fusion protein [K02977]
104225033: ubiquitin-ribosomal protein eS31 fusion protein-like [K02977]
104247781: ubiquitin-activating enzyme E1 1 isoform X1 [K03178; EC 6.2.1.45]
104249942: ubiquitin-activating enzyme E1 1-like [K03178; EC 6.2.1.45]
104229403: SUMO-activating enzyme subunit 1B-1-like [K10684; EC 6.2.1.45]
104230276: SUMO-activating enzyme subunit 1B-1-like [K10684; EC 6.2.1.45]
104216607: SUMO-activating enzyme subunit 2 [K10685; EC 6.2.1.45]
104228308: NEDD8-activating enzyme E1 catalytic subunit [K10686; EC 6.2.1.64]
104225358: ubiquitin-conjugating enzyme E2 2-like isoform X1 [K10573; EC 2.3.2.23]
104226439: ubiquitin-conjugating enzyme E2 2-like [K10573; EC 2.3.2.23]
104228651: ubiquitin-conjugating enzyme E2 2 isoform X3 [K10573; EC 2.3.2.23]
104236969: ubiquitin-conjugating enzyme E2 2 isoform X1 [K10573; EC 2.3.2.23]
104248178: ubiquitin-conjugating enzyme E2 2-like [K10573; EC 2.3.2.23]
104244837: ubiquitin-conjugating enzyme E2 19-like [K06688; EC 2.3.2.23]
104211173: ubiquitin-conjugating enzyme E2 28-like [K06689; EC 2.3.2.23]
104218251: ubiquitin-conjugating enzyme E2-17 kDa-like [K06689; EC 2.3.2.23]
104236450: ubiquitin-conjugating enzyme E2 28-like [K06689; EC 2.3.2.23]
104236692: ubiquitin-conjugating enzyme E2-17 kDa [K06689; EC 2.3.2.23]
104236703: ubiquitin-conjugating enzyme E2 28-like [K06689; EC 2.3.2.23]
104240373: ubiquitin-conjugating enzyme E2 5B-like [K06689; EC 2.3.2.23]
104240553: ubiquitin-conjugating enzyme E2 28 [K06689; EC 2.3.2.23]
104241751: ubiquitin-conjugating enzyme E2 28 [K06689; EC 2.3.2.23]
104243416: SUMO-conjugating enzyme UBC9-like [K06689; EC 2.3.2.23]
104243972: ubiquitin-conjugating enzyme E2 10-like [K06689; EC 2.3.2.23]
104244413: ubiquitin-conjugating enzyme E2-17 kDa-like [K06689; EC 2.3.2.23]
104245933: SUMO-conjugating enzyme UBC9-like [K06689; EC 2.3.2.23]
104213660: ubiquitin-conjugating enzyme E2 7-like [K10575; EC 2.3.2.23]
104224230: ubiquitin-conjugating enzyme E2 7-like [K10575; EC 2.3.2.23]
104231424: ubiquitin-conjugating enzyme E2 7 [K10575; EC 2.3.2.23]
104231968: ubiquitin-conjugating enzyme E2-23 kDa-like [K10576; EC 2.3.2.23]
104237891: ubiquitin-conjugating enzyme E2 4 [K10576; EC 2.3.2.23]
104238852: ubiquitin-conjugating enzyme E2-23 kDa [K10576; EC 2.3.2.23]
104241171: ubiquitin-conjugating enzyme E2-23 kDa-like [K10576; EC 2.3.2.23]
104219914: ubiquitin-conjugating enzyme E2 10 [K10577]
104222013: SUMO-conjugating enzyme SCE1-like isoform X1 [K10577]
104230404: SUMO-conjugating enzyme SCE1-like [K10577]
104232016: SUMO-conjugating enzyme SCE1 [K10577]
104239979: SUMO-conjugating enzyme SCE1-like [K10577]
104236368: ubiquitin-conjugating enzyme E2 32 [K10578; EC 2.3.2.23]
104229977: ubiquitin-conjugating enzyme E2 34-like [K04554; EC 2.3.2.23]
104243059: ubiquitin-conjugating enzyme E2 34-like [K04554; EC 2.3.2.23]
104229371: ubiquitin-conjugating enzyme E2 27 [K04649; EC 2.3.2.23]
104221151: NEDD8-conjugating enzyme Ubc12 [K10579; EC 2.3.2.34]
104224660: probable NEDD8-conjugating enzyme Ubc12-like [K10579; EC 2.3.2.34]
104227502: NEDD8-conjugating enzyme Ubc12-like isoform X2 [K10579; EC 2.3.2.34]
104236695: NEDD8-conjugating enzyme Ubc12-like [K10579; EC 2.3.2.34]
104214037: ubiquitin-conjugating enzyme E2 35 [K10580; EC 2.3.2.23]
104240960: ubiquitin-conjugating enzyme E2 36 [K10580; EC 2.3.2.23]
104212422: probable ubiquitin-conjugating enzyme E2 26 [K10581; EC 2.3.2.24]
104218135: putative ubiquitin-conjugating enzyme E2 38 [K10581; EC 2.3.2.24]
104223553: probable ubiquitin-conjugating enzyme E2 24 [K10581; EC 2.3.2.24]
104225299: uncharacterized protein [K10581; EC 2.3.2.24]
104228499: putative ubiquitin-conjugating enzyme E2 38 [K10581; EC 2.3.2.24]
104231458: probable ubiquitin-conjugating enzyme E2 23 [K10581; EC 2.3.2.24]
104226783: ubiquitin-conjugating enzyme E2 22 [K10583; EC 2.3.2.23]
104213286: probable ubiquitin-conjugating enzyme E2 16 [K10688; EC 2.3.2.23, 2.3.2.25]
104222292: probable ubiquitin-conjugating enzyme E2 18 [K10688; EC 2.3.2.23, 2.3.2.25]
104227774: probable ubiquitin-conjugating enzyme E2 18 [K10688; EC 2.3.2.23, 2.3.2.25]
104229945: E3 ubiquitin-protein ligase UPL7 isoform X1 [K10588; EC 2.3.2.26]
104228329: E3 ubiquitin-protein ligase UPL6 isoform X1 [K10589; EC 2.3.2.26]
104216286: E3 ubiquitin-protein ligase UPL3-like [K10590; EC 2.3.2.26]
104222160: E3 ubiquitin-protein ligase UPL3-like [K10590; EC 2.3.2.26]
104241137: E3 ubiquitin-protein ligase UPL4 isoform X1 [K10590; EC 2.3.2.26]
104225379: E3 ubiquitin-protein ligase UPL2-like [K10592; EC 2.3.2.26]
104240030: E3 ubiquitin-protein ligase UPL1 [K10592; EC 2.3.2.26]
104227406: probable ubiquitin conjugation factor E4 [K10597; EC 2.3.2.27]
104214051: E3 ubiquitin-protein ligase CHIP-like [K09561; EC 2.3.2.27]
104218920: E3 ubiquitin-protein ligase CHIP-like [K09561; EC 2.3.2.27]
104249900: peptidyl-prolyl cis-trans isomerase CYP65 [K10598; EC 5.2.1.8]
104212161: pre-mRNA-processing factor 19-like [K10599; EC 2.3.2.27]
104225737: pre-mRNA-processing factor 19 homolog 1-like isoform X1 [K10599; EC 2.3.2.27]
104210600: E3 ubiquitin-protein ligase SINAT5-like [K04506; EC 2.3.2.27]
104212183: E3 ubiquitin-protein ligase DIS1-like isoform X1 [K04506; EC 2.3.2.27]
104218765: E3 ubiquitin-protein ligase SINAT2-like [K04506; EC 2.3.2.27]
104219888: E3 ubiquitin-protein ligase SINAT5 [K04506; EC 2.3.2.27]
104221094: E3 ubiquitin-protein ligase SINAT2-like [K04506; EC 2.3.2.27]
104223333: putative E3 ubiquitin-protein ligase SINAT1 [K04506; EC 2.3.2.27]
104224649: E3 ubiquitin-protein ligase SINAT3-like [K04506; EC 2.3.2.27]
104238843: E3 ubiquitin-protein ligase SINAT3-like [K04506; EC 2.3.2.27]
104214652: E3 ubiquitin-protein ligase COP1-like isoform X1 [K10143; EC 2.3.2.27]
104218605: E3 ubiquitin-protein ligase COP1-like isoform X1 [K10143; EC 2.3.2.27]
104220542: E3 ubiquitin-protein ligase COP1-like isoform X1 [K10143; EC 2.3.2.27]
104230054: WD repeat-containing protein RUP2 [K10143; EC 2.3.2.27]
104218503: E3 ubiquitin-protein ligase RZFP34-like isoform X1 [K10144; EC 2.3.2.27]
104220321: E3 ubiquitin-protein ligase MIEL1-like [K10144; EC 2.3.2.27]
104224967: E3 ubiquitin-protein ligase RZFP34-like [K10144; EC 2.3.2.27]
104226587: probable E3 ubiquitin-protein ligase RZFP34 [K10144; EC 2.3.2.27]
104238953: E3 ubiquitin-protein ligase MIEL1-like isoform X1 [K10144; EC 2.3.2.27]
104249263: E3 ubiquitin-protein ligase MIEL1-like [K10144; EC 2.3.2.27]
104231950: E4 SUMO-protein ligase PIAL2-like isoform X1 [K04706; EC 2.3.2.-]
104231952: E4 SUMO-protein ligase PIAL2 [K04706; EC 2.3.2.-]
104214863: ERAD-associated E3 ubiquitin-protein ligase HRD1B-like [K10601; EC 2.3.2.27]
104234601: ERAD-associated E3 ubiquitin-protein ligase HRD1B-like [K10601; EC 2.3.2.27]
104223525: uncharacterized protein isoform X1 [K10606; EC 2.3.2.27]
104214032: RING-box protein 1a-like [K03868; EC 2.3.2.32]
104219570: RING-box protein 1a [K03868; EC 2.3.2.32]
104236463: RING-box protein 1a-like [K03868; EC 2.3.2.32]
104210562: cullin-1-like [K03347]
104229650: cullin-1 isoform X1 [K03347]
104209970: SKP1-like protein 12 [K03094]
104209971: SKP1-like protein 1 [K03094]
104210500: SKP1-like protein 3 [K03094]
104216933: SKP1-like protein 11 [K03094]
104216934: SKP1-like protein 11 [K03094]
104221789: SKP1-like protein 1 [K03094]
104228754: SKP1-like protein 1A [K03094]
104231463: SKP1-like protein 1A [K03094]
104232002: SKP1-like protein 1A [K03094]
104234879: SKP1-like protein 1 [K03094]
104234880: SKP1-like protein 1 [K03094]
104235044: SKP1-like protein 12 [K03094]
104240883: SKP1-like protein 11 [K03094]
104240886: SKP1-like protein 11 [K03094]
104241592: SKP1-like protein 6 [K03094]
104222373: F-box protein SKP2A [K03875]
104217111: uncharacterized protein [K03872]
104216588: uncharacterized protein isoform X1 [K03873]
104239440: polyubiquitin 9-like [K03873]
104233584: cullin-3A-like [K03869]
104249336: cullin-3A-like [K03869]
104211991: cullin-4 [K10609]
104249289: DNA damage-binding protein 1 isoform X1 [K10610]
104244550: protein DAMAGED DNA-BINDING 2 [K10140]
104248959: WD repeat-containing protein ATCSA-1-like isoform X1 [K10570]
104229504: light-mediated development protein DET1 isoform X1 [K10571]
104245248: anaphase-promoting complex subunit 11 [K03358]
104212090: anaphase-promoting complex subunit 2 [K03349]
104211760: cell division cycle 20.5, cofactor of APC complex-like isoform X1 [K03363]
104221078: cell division cycle 20.2, cofactor of APC complex-like [K03363]
104241275: cell division cycle 20.1, cofactor of APC complex-like [K03363]
104243068: cell division cycle 20.2, cofactor of APC complex-like [K03363]
104236546: B-type cell cycle switch protein ccs52B [K03364]
104245094: B-type cell cycle switch protein ccs52A-like [K03364]
104248439: B-type cell cycle switch protein ccs52A-like [K03364]
104215933: anaphase-promoting complex subunit 1 isoform X1 [K03348]
104248222: cell division cycle protein 27 homolog B isoform X1 [K03350]
104241634: anaphase-promoting complex subunit 4 [K03351]
104227232: anaphase-promoting complex subunit 5 [K03352]
104246904: anaphase-promoting complex subunit 6 [K03353]
104246274: anaphase-promoting complex subunit 7 isoform X1 [K03354]
104247400: anaphase-promoting complex subunit 8 [K03355]
104228478: anaphase-promoting complex subunit 10 [K03357]
104216867: anaphase-promoting complex subunit 13 [K12456]

This pathway is Ubiquitin mediated proteolysis - Nicotiana sylvestris (wood tobacco).
KEGG pathway nsy04120
Class: Genetic Information Processing > Folding, sorting and degradation

Protein ubiquitination plays an important role in eukaryotic cellular processes. It mainly functions as a signal for 26S proteasome dependent protein degradation. The addition of ubiquitin to proteins being degraded is performed by a reaction cascade consisting of three enzymes, named E1 (ubiquitin activating enzyme), E2 (ubiquitin conjugating enzyme), and E3 (ubiquitin ligase). Each E3 has specificity to its substrate, or proteins to be targeted by ubiquitination. Many E3s are discovered in eukaryotes and they are classified into four types: HECT type, U-box type, single RING-finger type, and multi-subunit RING-finger type. Multi-subunit RING-finger E3s are exemplified by cullin-Rbx E3s and APC/C. They consist of a RING-finger-containing subunit (RBX1 or RBX2) that functions to bind E2s, a scaffold-like cullin molecule, adaptor proteins, and a target recognizing subunit that binds substrates.
